Organism: Methylocaldum marinum S8, genome GCF_003584645.1 (Gammaproteobacteria); 7 of 9 orthologous groups of one pathway present.

- NadB, Aspartate oxidase (COG0029; EC 1.4.3.16): sS8_RS27090 (WP_119632482.1, 531 aa)
- NadA, Quinolinate synthase (COG0379; EC 2.5.1.72): sS8_RS24120 (WP_119632011.1, 365 aa)
- NadC, Nicotinate-nucleotide pyrophosphorylase (COG0157; EC 2.4.2.19): sS8_RS16250 (WP_119630520.1, 276 aa)
- PncB, Nicotinate phosphoribosyltransferase (COG1488; EC 6.3.4.21): sS8_RS00985 (WP_232020473.1, 434 aa), sS8_RS20910 (WP_119631458.1, 446 aa)
- NadD, Nicotinate mononucleotide adenylyltransferase (COG1057; EC 2.7.7.18): sS8_RS00995 (WP_145986360.1, 207 aa), sS8_RS25080 (WP_119632148.1, 209 aa)
- NadE, NAD+ synthase (COG0171; EC 6.3.1.5): sS8_RS00980 (WP_119628013.1, 577 aa), sS8_RS21490 (WP_119631556.1, 538 aa), sS8_RS26575 (WP_232020453.1, 186 aa)
- PncC, Nicotinamide mononucleotide deamidase (COG1546; EC 3.5.1.42): sS8_RS12855 (WP_119629980.1, 164 aa), sS8_RS13445 (WP_119630076.1, 411 aa)
Not found in this genome: NadR (COG1056), NadR3 (COG3172)

Pathway or system: NAD biosynthesis.
